Aromatic Compounds Degradation, B Ketoadipate pathway in Acidihalobacter prosperus DSM 5130
Subsystem of EMBL GEMs Acidihalobacter prosperus DSM 5130, a genome-scale metabolic model of Acidihalobacter prosperus DSM 5130. It holds 9 reactions and 2 genes.
The model file names no subsystems; reactions are grouped by the subsystem or pathway that their identifiers have in BiGG, VMH, KEGG or MetaCyc, so a group may be only a fragment of its pathway.

- ATP + Coenzyme A + Ferulate -> AMP + Diphosphate + Feruloyl-CoA in the cytosol. Feruloyl coenzyme A synthetase  AMP forming (EC 6.2.1.34), encoded by WP_065089131.1.
- H2O + Feruloyl-CoA -> Acetyl-CoA + Vanillin in the cytosol. Enoyl coa hydratasealdolase (EC 4.1.2.41), no gene assigned.
- H2O + Nicotinamide adenine dinucleotide + Vanillin -> 2 H+ + Nicotinamide adenine dinucleotide - reduced + Vanillate in the cytosol. VanillinNAD oxidoreductase (EC 1.2.1.67), no gene assigned.
- H+ + Nicotinamide adenine dinucleotide - reduced + O2 + Vanillate -> Formaldehyde + H2O + Nicotinamide adenine dinucleotide + 3,4-Dihydroxybenzoate in the cytosol. Vanillateoxygen oxidoreductase  demethylating (EC 1.14.13.82), no gene assigned.
- O2 + 3,4-Dihydroxybenzoate -> 2 H+ + Cis,cis-Butadiene-1,2,4-tricarboxylate in the cytosol. Protocatechuate 3 4 dioxygenase (EC 1.13.11.3), no gene assigned.
- H+ + Cis,cis-Butadiene-1,2,4-tricarboxylate -> 4-Carboxymuconolactone in the cytosol. MUCCY kt (EC 5.5.1.2), no gene assigned.
- H+ + 4-Carboxymuconolactone -> CO2 + 5-Oxo-4,5-dihydrofuran-2-acetate in the cytosol. 4CMLCL kt (EC 4.1.1.44), no gene assigned.
- H2O + 5-Oxo-4,5-dihydrofuran-2-acetate -> H+ + 3-Oxoadipate in the cytosol. 3-oxoadipate enol-lactone hydrolase (EC 3.1.1.24), encoded by WP_038086679.1.
- Succinyl-CoA + 3-Oxoadipate -> 3-Oxoadipyl-CoA + Succinate in the cytosol. 3-oxoadipate CoA-transferase (EC 2.8.3.6), no gene assigned.

Genes: WP_065089131.1, WP_038086679.1